Terpenoid biosynthesis in Fusarium anthophilum

Class: Secondary metabolite biosynthesis. Proteins placed by automatic annotation (unreviewed entries).

Member: 4-hydroxybenzoate polyprenyltransferase (EC 2.5.1.39). Genes: FANTH_2290 (A0A8H4ZVE7)
  an all-trans-polyprenyl diphosphate + 4-hydroxybenzoate = a 4-hydroxy-3-(all-trans-polyprenyl)benzoate + diphosphate [RHEA:44504]
